# Dorso-ventral axis formation - Ochotona princeps (American pika)
KEGG pathway opi04320
Organism: Ochotona princeps (American pika) (Eukaryotes > Animals > Mammals > Lagomorpha)
Projected from a reference pathway through KEGG orthologs, so not all of it need apply to this organism.
Class: Organismal Systems > Development and regeneration

Interactions and regulation (reference wiring, genes placed by orthology)
  SOS2/SOS1 binds GRB2.
  KRAS binds GRB2.
  KRAS activates BRAF.
  BRAF phosphorylates MAP2K1.
  MAP2K1 phosphorylates MAPK3/101525427 [ERK].
  MAPK3/101525427 [ERK] phosphorylates ETS1.
  MAPK3/101525427 [ERK] inhibits ETV6.

Genes
  SPIRE1 (101532120): spire [K02098]
  SPIRE2 (101535925): spire [K02098]
  PIWIL1 (101520530): piwi-like protein 1 [K02156]
  PIWIL2 (101522492): piwi-like protein 2 isoform X1 [K02156]
  PIWIL4 (101523522): piwi-like protein 4 [K02156]
  PIWIL3 (101525851): piwi-like protein 3 [K02156]
  FMN2 (101528921): formin 2 [K02184]
  NOTCH1 (101529560): neurogenic locus notch homolog protein 1 [K02599]
  CPEB3 (101519597): cytoplasmic polyadenylation element-binding protein [K02602]
  CPEB1 (101526354): cytoplasmic polyadenylation element-binding protein [K02602]
  CPEB4 (101529291): cytoplasmic polyadenylation element-binding protein [K02602]
  CPEB2 (101534688): cytoplasmic polyadenylation element-binding protein [K02602]
  ETS1 (101527330): protein C-ets-1 isoform X2 [K02678]
  SOS2 (101525349): son of sevenless homolog 2 isoform X1 [K03099]
  SOS1 (101534610): son of sevenless homolog 1 isoform X1 [K03099]
  ETV6 (101521496): ETS translocation variant 6/7 [K03211]
  GRB2 (101531037): growth factor receptor-bound protein 2 isoform X1 [K04364]
  BRAF (101526188): serine/threonine-protein kinase B-raf isoform X2 [K04365; EC 2.7.11.1]
  MAP2K1 (101533612): dual specificity mitogen-activated protein kinase kinase 1 [K04368; EC 2.7.12.2]
  101525427: mitogen-activated protein kinase 1 [K04371; EC 2.7.11.24]
  MAPK3 (101530701): mitogen-activated protein kinase 3 isoform X1 [K04371; EC 2.7.11.24]
  KRAS (101534080): GTPase KRas isoform X1 [K07827]
  NOTCH2 (101520325): neurogenic locus notch homolog protein 2 [K20994]
  NOTCH3 (101533047): neurogenic locus notch homolog protein 3 [K20995]
  NOTCH4 (101535420): LOW QUALITY PROTEIN: neurogenic locus notch homolog protein 4 [K20996]
